# DNA damage response > nucleotide excision repair (NER) > multi-functional TFIIh complex > core module

Organism: Marchantia polymorpha
Source: MapMan bin assignment (MapMan store resource 538)

DNA damage response > nucleotide excision repair (NER) > multi-functional TFIIh complex > core module > subunit XPD (1):
- mapoly0059s0089

DNA damage response > nucleotide excision repair (NER) > multi-functional TFIIh complex > core module > subunit SSL1 (1):
mapoly0005s0033

DNA damage response > nucleotide excision repair (NER) > multi-functional TFIIh complex > core module > subunit SSL2/XPB (1):
- mapoly0037s0100

DNA damage response > nucleotide excision repair (NER) > multi-functional TFIIh complex > core module > subunit TFB1 (2):
mapoly0009s0093, mapoly0063s0044

DNA damage response > nucleotide excision repair (NER) > multi-functional TFIIh complex > core module > subunit TFB2 (1):
- mapoly0047s0044

DNA damage response > nucleotide excision repair (NER) > multi-functional TFIIh complex > core module > subunit TFB4 (1):
- mapoly0044s0012

DNA damage response > nucleotide excision repair (NER) > multi-functional TFIIh complex > core module > subunit TFB5 (1):
- mapoly0088s0021

Identifier: 14.6.3.2
Parent bin: DNA damage response > nucleotide excision repair (NER) > multi-functional TFIIh complex
Child terms with annotated genes: DNA damage response > nucleotide excision repair (NER) > multi-functional TFIIh complex > core module > subunit XPD (1); DNA damage response > nucleotide excision repair (NER) > multi-functional TFIIh complex > core module > subunit SSL1 (1); DNA damage response > nucleotide excision repair (NER) > multi-functional TFIIh complex > core module > subunit SSL2/XPB (1); DNA damage response > nucleotide excision repair (NER) > multi-functional TFIIh complex > core module > subunit TFB1 (2); DNA damage response > nucleotide excision repair (NER) > multi-functional TFIIh complex > core module > subunit TFB2 (1); DNA damage response > nucleotide excision repair (NER) > multi-functional TFIIh complex > core module > subunit TFB4 (1); DNA damage response > nucleotide excision repair (NER) > multi-functional TFIIh complex > core module > subunit TFB5 (1)
